A KEGG organism pathway
Organism: Salisediminibacterium beveridgei (Prokaryotes > Bacteria > Bacilli > Salisediminibacterium)
Derived from the reference map by orthology, which does not show that the pathway is active here.

Reactions
- 3-Oxo-OPC8-CoA => OPC6-CoA. OPC6-CoA + Acetyl-CoA <=> CoA + 3-Oxo-OPC8-CoA (R07891, EC 2.3.1.16). Catalysed by acetyl-CoA acyltransferase: fadA (BBEV_0608).
- 3-Oxo-OPC6-CoA => OPC4-CoA. OPC4-CoA + Acetyl-CoA <=> CoA + 3-Oxo-OPC6-CoA (R07895, EC 2.3.1.16). Catalysed by acetyl-CoA acyltransferase: fadA.
- 3-Oxo-OPC4-CoA => (+)-7-Isojasmonic acid CoA. (+)-7-Isojasmonic acid CoA + Acetyl-CoA <=> CoA + 3-Oxo-OPC4-CoA (R07899, EC 2.3.1.16). Catalysed by acetyl-CoA acyltransferase: fadA.

Name of this pathway: alpha-Linolenic acid metabolism - Salisediminibacterium beveridgei
KEGG pathway bbev00592
Class: Metabolism > Lipid metabolism
